Methane metabolism in unclassified Clostridiales 6 (metagenomic species pangenome msp_0492)
Subsystem of Gut microbiome atlas model msp_0492, a genome-scale metabolic model of unclassified Clostridiales 6 (metagenomic species pangenome msp_0492). It holds 4 reactions.
The model file names no subsystems; reactions are grouped by the subsystem or pathway that their identifiers have in BiGG, VMH, KEGG or MetaCyc, so a group may be only a fragment of its pathway.

- H2O + Formylmethanofuran <=> Formate + Methanofuran in the cytosol. rxn07849 (EC 1.2.99.5), no gene assigned.
- ATP + D-fructose-6-phosphate => ADP + D-fructose-1,6-bisphosphate in the cytosol. ATP:D-fructose-6-phosphate 1-phosphotransferase (EC 2.7.1.11), no gene assigned.
- H2O + D-fructose-1,6-bisphosphate => Phosphate + H+ + D-fructose-6-phosphate in the cytosol. D-Fructose-1,6-bisphosphate 1-phosphohydrolase (EC 3.1.3.11), no gene assigned.
- D-fructose-1,6-bisphosphate <=> Glycerone-phosphate + Glyceraldehyde3-phosphate in the cytosol. D-Fructose-1,6-bisphosphate D-glyceraldehyde-3-phosphate-lyase (EC 4.1.2.13), no gene assigned.